Synthesis and degradation of ketone bodies in Sandaracinobacteroides hominis
Subsystem of 2780086.3 (emmamglass/ProbioticsAndWomensHealth), a genome-scale metabolic model of Sandaracinobacteroides hominis. It holds 3 reactions and 7 genes.
The model file names no subsystems; reactions are grouped by the subsystem or pathway that their identifiers have in BiGG, VMH, KEGG or MetaCyc, so a group may be only a fragment of its pathway.
The model names genes by KEGG entries, such as spho:C3E99_18825. These are probably homologs, not this organism's own genes.

1. Hydroxymethylglutaryl Coenzyme A Lyase (rxn27937_c), EC 4.1.3.4
   HMG-CoA → Acetyl-CoA + Acetoacetate  (cytosol)
   Genes: spho:C3E99_18825 or sand:H3309_09655

2. 3-Hydroxybutanoate:Nad+ Oxidoreductase, Glyoxysome (rxn34633_c), EC 1.1.1.30
   (R)-3-Hydroxybutanoate + NAD ⇌ NADH + H+ + Acetoacetate  (cytosol)
   Genes: bbe:BBR47_03510 or sand:H3309_10295 or sna:Snas_6457

3. Succinyl-Coa:Acetoacetate Coa-Transferase (rxn00290_c), EC 2.8.3.5
   Acetoacetate + Succinyl-CoA ⇌ Succinate + Acetoacetyl-CoA  (cytosol)
   Genes: sand:H3309_09580 or sand:H3309_09570